Folate biosynthesis - Candidatus Phytoplasma asteris
KEGG pathway pase00790
Organism: Candidatus Phytoplasma asteris (Prokaryotes > Bacteria > Mycoplasmatota > Phytoplasma)
Genes are placed on KEGG's reference pathway by orthology. The organism may not use every step.
Only part of this genome's gene assignments is listed here.
Class: Metabolism > Metabolism of cofactors and vitamins

[Reactions]
Dihydropteroate => Dihydrofolate. ATP + Dihydropteroate + L-Glutamate <=> ADP + Orthophosphate + Dihydrofolate (R02237, EC 6.3.2.12, 6.3.2.17). Catalysed by dihydrofolate synthase / folylpolyglutamate synthase: QN326_00100.
Tetrahydrofolate <=> THF-L-glutamate. ATP + Tetrahydrofolate + L-Glutamate <=> ADP + Orthophosphate + THF-L-glutamate (R00942, EC 6.3.2.17). Catalysed by dihydrofolate synthase / folylpolyglutamate synthase: QN326_00100.
THF-polyglutamate <=> THF-polyglutamate. ATP + THF-polyglutamate(n) + L-Glutamate <=> ADP + Orthophosphate + THF-polyglutamate(n+1) (R04241, EC 6.3.2.17). Catalysed by dihydrofolate synthase / folylpolyglutamate synthase: QN326_00100.
